MapMan bin: Phytohormone action > brassinosteroid > conjugation and degradation > brassinosteroid acyltransferase (PIZZA)
Species: Cucumis sativus
Database: MapMan bin assignment (MapMan store resource 536)
Identifier: 11.3.3.4
Parent bin: Phytohormone action > brassinosteroid > conjugation and degradation

Genes assigned to this bin (1):
- csav3_4g036710
